Urea cycle in Tolypocladium ophioglossoides CBS 100239

Class: Nitrogen metabolism. Proteins placed by automatic annotation (unreviewed entries).

Sub-pathway: L-ornithine and urea from L-arginine
Step 1 of 1: arginase (EC 3.5.3.1). Genes: TOPH_08568 (A0A0L0MY32)
  L-arginine + H2O = urea + L-ornithine [RHEA:20569]
